# Tyrosine metabolism - Agrobacterium vitis VAT03-9
KEGG pathway avv00350
Organism: Agrobacterium vitis VAT03-9 (Prokaryotes > Bacteria > Alphaproteobacteria > Agrobacterium)
Derived from the reference map by orthology, which does not show that the pathway is active here.
Class: Metabolism > Amino acid metabolism

[Reactions]
  L-Tyrosine <=> 3-(4-Hydroxyphenyl)pyruvate. L-Tyrosine + 2-Oxoglutarate <=> 3-(4-Hydroxyphenyl)pyruvate + L-Glutamate (R00734, EC 2.6.1.1, 2.6.1.57, 2.6.1.9). Catalysed by aspartate aminotransferase: aatA (RvVAT039_05500), RvVAT039_pl02270; histidinol-phosphate aminotransferase: hisC2 (RvVAT039_04000), hisC_1 (RvVAT039_13770), hisC_2 (RvVAT039_26760); aromatic-amino-acid transaminase: RvVAT039_pl01220.
  3,4-Dihydroxyphenylacetaldehyde => 3,4-Dihydroxyphenylacetate. 3,4-Dihydroxyphenylacetaldehyde + NAD+ + H2O <=> 3,4-Dihydroxyphenylacetate + NADH + H+ (R03300, EC 1.2.1.39). Catalysed by phenylacetaldehyde dehydrogenase: RvVAT039_38120.
  Tyramine => 4-Hydroxyphenylacetaldehyde. Tyramine + H2O + Oxygen <=> 4-Hydroxyphenylacetaldehyde + Ammonia + Hydrogen peroxide (R02382, EC 1.4.3.4). Catalysed by monoamine oxidase: RvVAT039_03340.
  4-Hydroxyphenylacetaldehyde <=> 4-Hydroxyphenylacetate. 4-Hydroxyphenylacetaldehyde + NAD+ + H2O <=> 4-Hydroxyphenylacetate + NADH + H+ (R02695, EC 1.2.1.39). Catalysed by phenylacetaldehyde dehydrogenase: RvVAT039_38120.
  4-Hydroxyphenylacetate => 3,4-Dihydroxyphenylacetate. 4-Hydroxyphenylacetate + Oxygen + NADH + H+ <=> 3,4-Dihydroxyphenylacetate + NAD+ + H2O (R02698, EC 1.14.14.9). Catalysed by flavin reductase (NADH): RvVAT039_pl07090.
  2,4-Dihydroxyhept-2-enedioate => Succinate semialdehyde. Succinate semialdehyde + Pyruvate <=> 2,4-Dihydroxyhept-2-enedioate (R01647, EC 4.1.2.52). Catalysed by 4-hydroxy-2-oxoheptanedioate aldolase: RvVAT039_08660.
  Succinate semialdehyde => Succinate. Succinate semialdehyde + NAD+ + H2O <=> Succinate + NADH + H+ (R00713, EC 1.2.1.16). Catalysed by succinate-semialdehyde dehydrogenase / glutarate-semialdehyde dehydrogenase: RvVAT039_41690, RvVAT039_42720, RvVAT039_pl10860.
  Succinate semialdehyde => Succinate. Succinate semialdehyde + NADP+ + H2O <=> Succinate + NADPH + H+ (R00714, EC 1.2.1.16, 1.2.1.79). Catalysed by succinate-semialdehyde dehydrogenase / glutarate-semialdehyde dehydrogenase: RvVAT039_41690, RvVAT039_42720, RvVAT039_pl10860.
  Dopamine => 3,4-Dihydroxyphenylacetaldehyde. Dopamine + H2O + Oxygen <=> 3,4-Dihydroxyphenylacetaldehyde + Ammonia + Hydrogen peroxide (R04300, EC 1.4.3.4). Catalysed by monoamine oxidase: RvVAT039_03340.
  3-Methoxytyramine => 3-Methoxy-4-hydroxyphenylacetaldehyde. 3-Methoxytyramine + H2O + Oxygen <=> 3-Methoxy-4-hydroxyphenylacetaldehyde + Hydrogen peroxide + Ammonia (R04890, EC 1.4.3.4). Catalysed by monoamine oxidase: RvVAT039_03340.
  L-Noradrenaline => 3,4-Dihydroxymandelaldehyde. L-Noradrenaline + H2O + Oxygen <=> 3,4-Dihydroxymandelaldehyde + Ammonia + Hydrogen peroxide (R02532, EC 1.4.3.4). Catalysed by monoamine oxidase: RvVAT039_03340.
  L-Normetanephrine => 3-Methoxy-4-hydroxyphenylglycolaldehyde. L-Normetanephrine + H2O + Oxygen <=> 3-Methoxy-4-hydroxyphenylglycolaldehyde + Ammonia + Hydrogen peroxide (R04893, EC 1.4.3.4). Catalysed by monoamine oxidase: RvVAT039_03340.
  L-Adrenaline => 3,4-Dihydroxymandelaldehyde. L-Adrenaline + H2O + Oxygen <=> 3,4-Dihydroxymandelaldehyde + Methylamine + Hydrogen peroxide (R02919, EC 1.4.3.4). Catalysed by monoamine oxidase: RvVAT039_03340.
  L-Metanephrine => 3-Methoxy-4-hydroxyphenylglycolaldehyde. L-Metanephrine + H2O + Oxygen <=> 3-Methoxy-4-hydroxyphenylglycolaldehyde + Hydrogen peroxide + Methylamine (R04894, EC 1.4.3.4). Catalysed by monoamine oxidase: RvVAT039_03340.
  3-Hydroxyphenylacetate => 3,4-Dihydroxyphenylacetate. 3-Hydroxyphenylacetate + Oxygen + NADH + H+ <=> 3,4-Dihydroxyphenylacetate + NAD+ + H2O (R03299, EC 1.14.14.9). Catalysed by flavin reductase (NADH): RvVAT039_pl07090.
  3,4-Dihydroxyphenylethyleneglycol <=> 3,4-Dihydroxymandelaldehyde. 3,4-Dihydroxyphenylethyleneglycol + NAD+ <=> 3,4-Dihydroxymandelaldehyde + NADH + H+ (R04880, EC 1.1.1.1). Catalysed by S-(hydroxymethyl)glutathione dehydrogenase / alcohol dehydrogenase: adhC (RvVAT039_00110); alcohol dehydrogenase, propanol-preferring: adhP (RvVAT039_40940), RvVAT039_pl10680.
